(R)-pantothenate biosynthesis in Brachybacterium endophyticum

Class: Cofactor biosynthesis. Proteins placed by automatic annotation (unreviewed entries).

Sub-pathway: (R)-pantoate from 3-methyl-2-oxobutanoate
Step 1 of 2: 3-methyl-2-oxobutanoate hydroxymethyltransferase (EC 2.1.2.11). Genes: panB (DEO23_10510, A0A2U2RJ65)
  (6R)-5,10-methylene-5,6,7,8-tetrahydrofolate + 3-methyl-2-oxobutanoate + H2O = 2-dehydropantoate + (6S)-5,6,7,8-tetrahydrofolate [RHEA:11824]

Sub-pathway: beta-alanine from L-aspartate
Step 1 of 1: aspartate 1-decarboxylase (EC 4.1.1.11). Genes: panD (DEO23_08435, A0A2U2RM08)
  L-aspartate + H(+) = beta-alanine + CO2 [RHEA:19497]

Sub-pathway: (R)-pantothenate from (R)-pantoate and beta-alanine
Step 1 of 1: pantoate--beta-alanine ligase (AMP-forming) (EC 6.3.2.1). Genes: panC (DEO23_08580, A0A2U2RM43)
  (R)-pantoate + beta-alanine + ATP = (R)-pantothenate + AMP + diphosphate + H(+) [RHEA:10912]
